Enzyme classification > EC_1 oxidoreductases > EC_1.11 oxidoreductase acting on peroxide as acceptor
Cardamine hirsuta, MapMan bin assignment (PLAZA 5.0)

Identifier: 50.1.11
Parent bin: Enzyme classification > EC_1 oxidoreductases

Genes assigned to this bin (1):
- CARHR207020
